Pathway: Protein export - Streptococcus equi subsp. zooepidemicus H70
KEGG pathway seq03060
Organism: Streptococcus equi subsp. zooepidemicus H70 (Prokaryotes > Bacteria > Bacilli > Streptococcus)
The steps and any description are KEGG's general ones. This genome's genes are matched to them by orthology.
Class: Genetic Information Processing > Folding, sorting and degradation

## Genes
* SZO_00700: preprotein translocase SecY subunit [K03076]
* SZO_01400: putative preprotein translocase SecE subunit [K03073]
* SZO_05400: putative protein-export membrane protein [K03075]
* SZO_01980: putative preprotein translocase subunit [K03210]
* SZO_03190: membrane protein OxaA 2 precursor [K03217]
* SZO_17350: membrane protein OxaA 1 precursor [K03217]
* SZO_16110: putative preprotein SecA subunit [K03070; EC 7.4.2.8]
* SZO_09510: signal recognition particle protein [K03106; EC 3.6.5.4]
* SZO__m0010: Rfam:RF00169;SRP_bact;Score=57.43;positions 1 to 60 [K01983]
* SZO_05940: putative cell division protein FtsY [K03110]
* SZO_10810: putative signal peptidase I [K03100; EC 3.4.21.89]
* SZO_16450: putative signal peptidase I [K03100; EC 3.4.21.89]
* SZO_08410: lipoprotein signal peptidase [K03101; EC 3.4.23.36]
